Regulon: Aradu.PSF4U targets
Species: Arachis duranensis
Database: PlantRegMap
Method: promoter scan with the factor's binding motif, no further support

Genes with the motif in their promoter (265):
Aradu.00EZV, Aradu.01U6W, Aradu.0803T, Aradu.0D4UY, Aradu.0IA9Z, Aradu.0N5UN, Aradu.0NR0Q, Aradu.0W0HH, Aradu.0ZE66, Aradu.108ZP, Aradu.126QM, Aradu.12SP2, Aradu.18HSN, Aradu.1972D, Aradu.1AC2T, Aradu.1AJ1T, Aradu.1BK65, Aradu.1G0GY, Aradu.1GV90, Aradu.1M4VG, Aradu.25F61, Aradu.272PC, Aradu.283GD, Aradu.298AN, Aradu.2BH21,
Aradu.2D5HC, Aradu.38VNK, Aradu.3DJ3B, Aradu.3G0NJ, Aradu.3M48M, Aradu.3N4WU, Aradu.412P9, Aradu.43TKM, Aradu.45B10, Aradu.45Q1G, Aradu.4EQ9A, Aradu.4P8SQ, Aradu.4RF4M, Aradu.4VF8F, Aradu.4VN8I, Aradu.4X3LZ, Aradu.51DJS, Aradu.51HWI, Aradu.51SCJ, Aradu.54LIP, Aradu.5C90P, Aradu.5GR9V, Aradu.5HP69, Aradu.5KK7K, Aradu.5S4IS,
Aradu.5S7EK, Aradu.62SF0, Aradu.63RP0, Aradu.646B6, Aradu.6C6YV, Aradu.6E5XK, Aradu.6TJ0K, Aradu.6V7BJ, Aradu.6X6VZ, Aradu.724L3, Aradu.73Q5I, Aradu.752ZV, Aradu.75CYV, Aradu.79FM0, Aradu.82VWS, Aradu.852XC, Aradu.8C1WE, Aradu.8HI00, Aradu.8IH2Y, Aradu.8IQ81, Aradu.8IX5C, Aradu.8PB60, Aradu.8QQ2G, Aradu.8S2E3, Aradu.8YW66,
Aradu.90BJM, Aradu.90T3L, Aradu.94J1A, Aradu.96VWF, Aradu.9K5DM, Aradu.9W61Z, Aradu.9XH5F, Aradu.A0WCH, Aradu.AF61Z, Aradu.AIF82, Aradu.ANQ3B, Aradu.APS1R, Aradu.AU4YB, Aradu.AU9VU, Aradu.B7YCQ, Aradu.BCF6N, Aradu.BIB28, Aradu.BK9AL, Aradu.BM5FL, Aradu.BP3MM, Aradu.BZL5X, Aradu.C4TSN, Aradu.C6PDC, Aradu.C7050, Aradu.C7KVT,
Aradu.CL9NI, Aradu.CLF24, Aradu.CLY3G, Aradu.CTG46, Aradu.CV497, Aradu.D12RA, Aradu.D32JJ, Aradu.D6UZY, Aradu.DC71T, Aradu.DF5I2, Aradu.DI6JM, Aradu.DTN6E, Aradu.DV28N, Aradu.E4LG1, Aradu.E9L6H, Aradu.EI6NK, Aradu.EJ0WW, Aradu.EJI6Q, Aradu.EV2KT, Aradu.F03HL, Aradu.F63I1, Aradu.F7CYP, Aradu.FB389, Aradu.FFE9E, Aradu.FTE10,
Aradu.FWV05, Aradu.G14M4, Aradu.G2PLQ, Aradu.G4IIT, Aradu.G4PX6, Aradu.G6ISN, Aradu.G870M, Aradu.GAX6N, Aradu.GI12E, Aradu.GI47A, Aradu.GL885, Aradu.GM7SL, Aradu.H1F4D, Aradu.H5GIM, Aradu.H76RB, Aradu.H8PLQ, Aradu.HF645, Aradu.HL7S4, Aradu.I327H, Aradu.I7ZKN, Aradu.I8R5I, Aradu.IYZ29, Aradu.IZB79, Aradu.J34ML, Aradu.J4MAQ,
Aradu.J9D9F, Aradu.JN158, Aradu.JRV5C, Aradu.JT1K4, Aradu.JY46G, Aradu.K1MHV, Aradu.K2QTI, Aradu.K4APN, Aradu.K4EHS, Aradu.K63NX, Aradu.K7RB1, Aradu.K9GP2, Aradu.KD00B, Aradu.KJJ3J, Aradu.KKM6D, Aradu.L65YC, Aradu.L7A06, Aradu.L8UPC, Aradu.L9QRL, Aradu.LI9R7, Aradu.LZ0D8, Aradu.M0E1Q, Aradu.M3YBN, Aradu.ME340, Aradu.MR7FN,
Aradu.NB7A5, Aradu.NF8QC, Aradu.NH4PS, Aradu.NJ69S, Aradu.NNQ4C, Aradu.NU4UJ, Aradu.NU88B, Aradu.P38LA, Aradu.P9GQ5, Aradu.PK9Q7, Aradu.PNK28, Aradu.Q0J87, Aradu.Q0YMS, Aradu.Q2QD0, Aradu.Q5NNZ, Aradu.QCT1V, Aradu.QL1QR, Aradu.R0UVF, Aradu.R2NVX, Aradu.R4HDF, Aradu.R6ATW, Aradu.RG6F7, Aradu.RQ7SQ, Aradu.RQQ4R, Aradu.RS75T,
Aradu.S0UFC, Aradu.S1DYP, Aradu.S2L37, Aradu.S8CBT, Aradu.S9P8W, Aradu.SE0NF, Aradu.SH7EL, Aradu.SH8Q1, Aradu.SJ7WR, Aradu.SX168, Aradu.T2569, Aradu.T2VBJ, Aradu.T5517, Aradu.T6HPR, Aradu.TCK3G, Aradu.TFZ3E, Aradu.TJ0ZU, Aradu.TJ3TY, Aradu.TJ7VE, Aradu.TN2VA, Aradu.TRF59, Aradu.TZA9F, Aradu.U67PQ, Aradu.U955S, Aradu.UC09A,
Aradu.ULB44, Aradu.UMC2B, Aradu.V6U3V, Aradu.VA8CB, Aradu.VEZ76, Aradu.VM94P, Aradu.VP0KA, Aradu.W3KLG, Aradu.W5C9S, Aradu.WDP0M, Aradu.WH4C4, Aradu.WKJ3N, Aradu.WNM5H, Aradu.WQ8WR, Aradu.WVJ9Y, Aradu.WW2KM, Aradu.X0U23, Aradu.X6EP2, Aradu.X6LIF, Aradu.X6PY2, Aradu.XB89Z, Aradu.XKA4D, Aradu.XNV3R, Aradu.Y1X7Z, Aradu.Y5FNE,
Aradu.Y5MLI, Aradu.Y8ZQW, Aradu.YC5B5, Aradu.YC6XN, Aradu.YH9W5, Aradu.YU74D, Aradu.YZZ7F, Aradu.Z2PAW, Aradu.Z59DI, Aradu.Z63IU, Aradu.Z85BM, Aradu.Z8BLA, Aradu.Z8KTC, Aradu.ZR2TS, Aradu.ZYN05
